MapMan bin: Protein modification > phosphorylation > TKL protein kinase superfamily > receptor-like protein kinase (RLCK-XI)
Species: Anthoceros agrestis
Database: MapMan bin assignment (PLAZA 5.0)
Identifier: 18.4.1.41
Parent bin: Protein modification > phosphorylation > TKL protein kinase superfamily

Genes assigned to this bin (1):
- AagrBONN_evm.TU.Sc2ySwM_228.3596
